Organism: Pinus pinaster. Proteins placed by automatic annotation (unreviewed entries).

Member: glutamate synthase (NADH) (EC 1.4.1.14). Genes: A0A3G1HH65
  2 L-glutamate + NAD(+) = L-glutamine + 2-oxoglutarate + NADH + H(+) [RHEA:13753]
Other members. Genes: A0A3G1HH67

Pathway: nitrogen metabolism (energy metabolism) in Pinus pinaster.
